L-proline biosynthesis in Methylomonas denitrificans

Class: Amino-acid biosynthesis. Proteins placed by automatic annotation (unreviewed entries).

Sub-pathway: L-glutamate 5-semialdehyde from L-glutamate
Step 1 of 2: glutamate 5-kinase (EC 2.7.2.11). Genes: proB (JT25_007465, A0A126T2M2)
  L-glutamate + ATP = L-glutamyl 5-phosphate + ADP [RHEA:14877]
Step 2 of 2: glutamate-5-semialdehyde dehydrogenase (EC 1.2.1.41). Genes: proA (JT25_015650, A0A126T803), proA (JT25_015755, A0A126T825)
  L-glutamate 5-semialdehyde + phosphate + NADP(+) = L-glutamyl 5-phosphate + NADPH + H(+) [RHEA:19541]

Sub-pathway: L-proline from L-glutamate 5-semialdehyde
Step 1 of 1: pyrroline-5-carboxylate reductase (EC 1.5.1.2). Genes: proC (JT25_013435, A0A126T5V4)
  L-proline + NAD(+) = (S)-1-pyrroline-5-carboxylate + NADH + 2 H(+) [RHEA:14105]
  L-proline + NADP(+) = (S)-1-pyrroline-5-carboxylate + NADPH + 2 H(+) [RHEA:14109]
